RNA biosynthesis > RNA polymerase I-dependent transcription > transcription initiation factor (BRP1)
Glycine max, MapMan bin assignment (MapMan store resource 533)

Identifier: 15.2.2
Parent bin: RNA biosynthesis > RNA polymerase I-dependent transcription

Genes assigned to this bin (2):
- LOC100815371 (plant-specific TFIIB-related protein 1)
- LOC102662353 (plant-specific TFIIB-related protein 1)
